L-leucine biosynthesis in Ditibartonella apis

Class: Amino-acid biosynthesis. Proteins placed by automatic annotation (unreviewed entries).

Sub-pathway: L-leucine from 3-methyl-2-oxobutanoate
Step 1 of 4: 2-isopropylmalate synthase (EC 2.3.3.13). Genes: leuA (PEB0149_011990, A0A1R0F9U7)
  3-methyl-2-oxobutanoate + acetyl-CoA + H2O = (2S)-2-isopropylmalate + CoA + H(+) [RHEA:21524]
Step 2 of 4: 3-isopropylmalate dehydratase (EC 4.2.1.33). Genes: leuD (PEB0149_008070, A0A1R0F8V5), leuC (PEB0149_017130, A0A1R0FB83)
  (2R,3S)-3-isopropylmalate = (2S)-2-isopropylmalate [RHEA:32287]
Step 3 of 4: 3-isopropylmalate dehydrogenase (EC 1.1.1.85). Genes: leuB (PEB0149_014630, A0A1R0FAJ7)
  (2R,3S)-3-isopropylmalate + NAD(+) = 4-methyl-2-oxopentanoate + CO2 + NADH [RHEA:32271]
Step 4 of 4: branched-chain-amino-acid transaminase (EC 2.6.1.42). Genes: PEB0149_001900 (A0A1R0F744)
  L-leucine + 2-oxoglutarate = 4-methyl-2-oxopentanoate + L-glutamate [RHEA:18321]
  L-isoleucine + 2-oxoglutarate = (S)-3-methyl-2-oxopentanoate + L-glutamate [RHEA:24801]
  L-valine + 2-oxoglutarate = 3-methyl-2-oxobutanoate + L-glutamate [RHEA:24813]
